Murein Biosynthesis in Neorickettsia helminthoeca str Oregon
Subsystem of EMBL GEMs Neorickettsia helminthoeca str Oregon, a genome-scale metabolic model of Neorickettsia helminthoeca str Oregon. It holds 8 reactions and 3 genes.
The model file names no subsystems; reactions are grouped by the subsystem or pathway that their identifiers have in BiGG, VMH, KEGG or MetaCyc, so a group may be only a fragment of its pathway.

- H2O + Two linked disacharide pentapeptide and tripeptide murein units (uncrosslinked, middle of chain) => D-Alanine + Two linked disacharide tetrapeptide and tripeptide murein units (uncrosslinked, middle of chain) in the periplasm. Murein D,D-carboxypeptidase (murein5p3p) (periplasm) (EC 3.4.16.4), encoded by WP_051579598.1.
- 2 Undecaprenyl-diphospho-N-acetylmuramoyl-(N-acetylglucosamine)-L-ala-D-glu-meso-2,6-diaminopimeloyl-D-ala-D-ala [cytosol] => 2 H+ [cytosol] + 2 Undecaprenyl diphosphate [cytosol] + Two linked disacharide pentapeptide murein units (uncrosslinked, middle of chain) [periplasm]. Murein polymerizing transglycosylase, encoded by WP_038559207.1.
- Two linked disacharide pentapeptide murein units (uncrosslinked, middle of chain) => D-Alanine + Two disacharide linked murein units, pentapeptide crosslinked tetrapeptide (A2pm->D-ala) (middle of chain) in the periplasm. Murein crosslinking transpeptidase 1A:(A2pm->D-ala) (periplasm), encoded by WP_038559892.1.
- H2O + Two disacharide linked murein units, pentapeptide crosslinked tetrapeptide (A2pm->D-ala) (middle of chain) => D-Alanine + Two disacharide linked murein units, tetrapeptide corsslinked tetrapeptide (A2pm->D-ala) (middle of chain) in the periplasm. Murein D,D-carboxypeptidase (murein5px4p) (periplasm) (EC 3.4.16.4), encoded by WP_051579598.1.
- Two linked disacharide pentapeptide murein units (uncrosslinked, middle of chain) => D-Alanyl-D-alanine + Two disacharide linked murein units, pentapeptide corsslinked tripeptide (A2pm->A2pm) (middle of chain) in the periplasm. Murein crosslinking transpeptidase 1B:(A2pm->A2pm) (periplasm), encoded by WP_038559892.1.
- H2O + Two linked disacharide pentapeptide murein units (uncrosslinked, middle of chain) => D-Alanine + Two linked disacharide pentapeptide and tetrapeptide murein units (uncrosslinked, middle of chain) in the periplasm. Murein D,D-carboxypeptidase (murein5p5p) (periplasm) (EC 3.4.16.4), encoded by WP_051579598.1.
- H2O + Two linked disacharide pentapeptide and tetrapeptide murein units (uncrosslinked, middle of chain) => D-Alanine + Two linked disacharide tetrapeptide murein units (uncrosslinked, middle of chain) in the periplasm. Murein D,D-carboxypeptidase (murein5p4p) (periplasm) (EC 3.4.16.4), encoded by WP_051579598.1.
- H2O + Two linked disacharide tetrapeptide murein units (uncrosslinked, middle of chain) => D-Alanine + Two linked disacharide tetrapeptide and tripeptide murein units (uncrosslinked, middle of chain) in the periplasm. Murein L,D-carboxypeptidase (murein4p4p) (periplasm) (EC 3.4.17.13), no gene assigned.